# Arginine and proline metabolism - Pigmentiphaga aceris
KEGG pathway pacr00330
Organism: Pigmentiphaga aceris (Prokaryotes > Bacteria > Betaproteobacteria > Pigmentiphaga)
Derived from the reference map by orthology, which does not show that the pathway is active here.
Class: Metabolism > Amino acid metabolism

[Proline biosynthesis, glutamate => proline (module M00015, complete in this genome)]
(1) L-Glutamate => L-Glutamyl 5-phosphate. ATP + L-Glutamate <=> ADP + L-Glutamyl 5-phosphate (R00239, EC 2.7.2.11). Catalysed by glutamate 5-kinase: FXN63_03965.
(2) L-Glutamyl 5-phosphate => L-Glutamate 5-semialdehyde. L-Glutamate 5-semialdehyde + Orthophosphate + NADP+ <=> L-Glutamyl 5-phosphate + NADPH + H+ (R03313, EC 1.2.1.41). Catalysed by glutamate-5-semialdehyde dehydrogenase: FXN63_17015.
(3) L-Glutamate 5-semialdehyde <=> (S)-1-Pyrroline-5-carboxylate. L-Glutamate 5-semialdehyde <=> (S)-1-Pyrroline-5-carboxylate + H2O (R03314). Non-enzymatic.
(4) (S)-1-Pyrroline-5-carboxylate <=> L-Proline. L-Proline + NADP+ <=> (S)-1-Pyrroline-5-carboxylate + NADPH + H+ (R01251, EC 1.5.1.2). Catalysed by pyrroline-5-carboxylate reductase: FXN63_05770.

[Proline degradation, proline => glutamate (module M00970, complete in this genome)]
(1) L-Proline => (S)-1-Pyrroline-5-carboxylate. L-Proline + Quinone <=> (S)-1-Pyrroline-5-carboxylate + Hydroquinone (R01253, EC 1.5.5.2). Catalysed by RHH-type transcriptional regulator, proline utilization regulon repressor / proline dehydrogenase / delta 1-pyrroline-5-carboxylate dehydrogenase: putA (FXN63_14125).
(2) (S)-1-Pyrroline-5-carboxylate <=> L-Glutamate 5-semialdehyde. L-Glutamate 5-semialdehyde <=> (S)-1-Pyrroline-5-carboxylate + H2O (R03314). Non-enzymatic.
(3) L-Glutamate 5-semialdehyde => L-Glutamate. L-Glutamate 5-semialdehyde + NADP+ + H2O <=> L-Glutamate + NADPH + H+ (R13148, EC 1.2.1.88). Catalysed by 1-pyrroline-5-carboxylate dehydrogenase: pruA (FXN63_02000); RHH-type transcriptional regulator, proline utilization regulon repressor / proline dehydrogenase / delta 1-pyrroline-5-carboxylate dehydrogenase: putA.

[Polyamine biosynthesis, arginine => agmatine => putrescine => spermidine (module M00133, partly present)]
(1) L-Arginine => Agmatine. L-Arginine <=> Agmatine + CO2 (R00566, EC 4.1.1.19). Catalysed by arginine decarboxylase: FXN63_22670.
(2) Agmatine => Putrescine. Reaction R01157. No gene is listed for this step.
(3) New starting compound: S-Adenosyl-L-methionine => S-Adenosylmethioninamine. Reaction R00178. No gene is listed for this step.
(4) S-Adenosylmethioninamine + Putrescine => Spermidine. S-Adenosylmethioninamine + Putrescine <=> 5'-Methylthioadenosine + Spermidine (R01920, EC 2.5.1.16). Catalysed by spermidine synthase: FXN63_04455.

[Further reactions]
N4-Acetylaminobutanal => 4-Acetamidobutanoate. N4-Acetylaminobutanal + NAD+ + H2O <=> 4-Acetamidobutanoate + NADH + H+ (R05050, EC 1.2.1.3). Catalysed by aldehyde dehydrogenase (NAD+): FXN63_00340, FXN63_06810, FXN63_22030, FXN63_12650.
gamma-L-Glutamylputrescine => gamma-Glutamyl-gamma-aminobutyraldehyde. gamma-L-Glutamylputrescine + H2O + Oxygen <=> gamma-Glutamyl-gamma-aminobutyraldehyde + Ammonia + Hydrogen peroxide (R07415, EC 1.4.3.-). Catalysed by gamma-glutamylputrescine oxidase: FXN63_19905, FXN63_23510.
(S)-1-Pyrroline-5-carboxylate <=> L-Proline. L-Proline + NAD+ <=> (S)-1-Pyrroline-5-carboxylate + NADH + H+ (R01248, EC 1.5.1.2). Catalysed by pyrroline-5-carboxylate reductase: FXN63_05770.
L-Arginine => L-Ornithine. L-Arginine + H2O <=> L-Ornithine + Urea (R00551, EC 3.5.3.1). Catalysed by arginase: rocF (FXN63_25595).
4-Guanidinobutanamide => 4-Guanidinobutanoate. 4-Guanidinobutanamide + H2O <=> 4-Guanidinobutanoate + Ammonia (R03180, EC 3.5.1.4). Catalysed by amidase: FXN63_03065, FXN63_00380, FXN63_18855, FXN63_20050, FXN63_12185, FXN63_12780, FXN63_24690, FXN63_19545, FXN63_09575.
Octopine => L-Arginine. Octopine + H2O + Acceptor <=> L-Arginine + Pyruvate + Reduced acceptor (R12707). Catalysed by octopine oxidase subunit A: FXN63_10405, FXN63_17470, FXN63_16005; octopine oxidase subunit B: FXN63_17460, FXN63_15995, FXN63_10395.
L-Arginine => 5-Guanidino-2-oxopentanoate. L-Arginine + Pyruvate <=> 5-Guanidino-2-oxopentanoate + L-Alanine (R08197, EC 2.6.1.84). Catalysed by arginine:pyruvate transaminase: FXN63_02030.
4-Aminobutyraldehyde => 4-Aminobutanoate. 4-Aminobutyraldehyde + NADP+ + H2O <=> 4-Aminobutanoate + NADPH + H+ (R01986, EC 1.2.1.3). Catalysed by aldehyde dehydrogenase (NAD+): FXN63_00340, FXN63_06810, FXN63_22030, FXN63_12650.
4-Aminobutyraldehyde => 4-Aminobutanoate. 4-Aminobutyraldehyde + NAD+ + H2O <=> 4-Aminobutanoate + NADH + H+ (R02549, EC 1.2.1.3). Catalysed by aldehyde dehydrogenase (NAD+): FXN63_00340, FXN63_06810, FXN63_22030, FXN63_12650.
Creatinine <=> Creatine. Creatinine + H2O <=> Creatine (R01884, EC 3.5.2.10). Catalysed by creatinine amidohydrolase: FXN63_05240.
Creatinine => N-Methylhydantoin. Creatinine + H2O <=> N-Methylhydantoin + Ammonia (R02922, EC 3.5.4.21). Catalysed by cytosine/creatinine deaminase: FXN63_17175.
N-Methylhydantoin <=> N-Carbamoylsarcosine. ATP + N-Methylhydantoin + 2 H2O <=> ADP + Orthophosphate + N-Carbamoylsarcosine (R03187, EC 3.5.2.14). Catalysed by N-methylhydantoinase A: FXN63_21995, FXN63_08875; N-methylhydantoinase B: FXN63_21990, FXN63_08870.
L-Glutamate 5-semialdehyde => L-Glutamate. L-Glutamate 5-semialdehyde + NAD+ + H2O <=> L-Glutamate + NADH + H+ (R00245, EC 1.2.1.88). Catalysed by 1-pyrroline-5-carboxylate dehydrogenase: pruA; RHH-type transcriptional regulator, proline utilization regulon repressor / proline dehydrogenase / delta 1-pyrroline-5-carboxylate dehydrogenase: putA.
(S)-1-Pyrroline-5-carboxylate => L-Glutamate. (S)-1-Pyrroline-5-carboxylate + NAD+ + 2 H2O <=> L-Glutamate + NADH + H+ (R00707, EC 1.2.1.88). Catalysed by 1-pyrroline-5-carboxylate dehydrogenase: pruA; RHH-type transcriptional regulator, proline utilization regulon repressor / proline dehydrogenase / delta 1-pyrroline-5-carboxylate dehydrogenase: putA.
L-Proline => Hydroxyproline. L-Proline + 2-Oxoglutarate + Oxygen <=> Hydroxyproline + Succinate + CO2 (R01252, EC 1.14.11.2). Catalysed by prolyl 4-hydroxylase: FXN63_14790.
L-1-Pyrroline-3-hydroxy-5-carboxylate => Hydroxyproline. Hydroxyproline + NAD+ <=> L-1-Pyrroline-3-hydroxy-5-carboxylate + NADH + H+ (R03291, EC 1.5.1.2). Catalysed by pyrroline-5-carboxylate reductase: FXN63_05770.
L-1-Pyrroline-3-hydroxy-5-carboxylate => Hydroxyproline. Hydroxyproline + NADP+ <=> L-1-Pyrroline-3-hydroxy-5-carboxylate + NADPH + H+ (R03293, EC 1.5.1.2). Catalysed by pyrroline-5-carboxylate reductase: FXN63_05770.
L-4-Hydroxyglutamate semialdehyde => L-erythro-4-Hydroxyglutamate. L-erythro-4-Hydroxyglutamate + NADH + H+ <=> L-4-Hydroxyglutamate semialdehyde + NAD+ + H2O (R05051, EC 1.2.1.88). Catalysed by 1-pyrroline-5-carboxylate dehydrogenase: pruA; RHH-type transcriptional regulator, proline utilization regulon repressor / proline dehydrogenase / delta 1-pyrroline-5-carboxylate dehydrogenase: putA.
L-erythro-4-Hydroxyglutamate => (4R)-4-Hydroxy-2-oxoglutarate. L-erythro-4-Hydroxyglutamate + 2-Oxoglutarate <=> (4R)-4-Hydroxy-2-oxoglutarate + L-Glutamate (R05052, EC 2.6.1.1). Catalysed by aspartate aminotransferase: FXN63_06400, FXN63_21660, FXN63_23765.
L-erythro-4-Hydroxyglutamate => (4R)-4-Hydroxy-2-oxoglutarate. D-Aspartate + (4R)-4-Hydroxy-2-oxoglutarate <=> Oxaloacetate + L-erythro-4-Hydroxyglutamate (R05053, EC 2.6.1.21). Catalysed by D-alanine transaminase: FXN63_24210.
L-1-Pyrroline-3-hydroxy-5-carboxylate => L-erythro-4-Hydroxyglutamate. L-1-Pyrroline-3-hydroxy-5-carboxylate + NAD+ + 2 H2O <=> L-erythro-4-Hydroxyglutamate + NADH + H+ (R04444, EC 1.2.1.88). Catalysed by 1-pyrroline-5-carboxylate dehydrogenase: pruA; RHH-type transcriptional regulator, proline utilization regulon repressor / proline dehydrogenase / delta 1-pyrroline-5-carboxylate dehydrogenase: putA.
L-1-Pyrroline-3-hydroxy-5-carboxylate => L-erythro-4-Hydroxyglutamate. L-1-Pyrroline-3-hydroxy-5-carboxylate + NADP+ + 2 H2O <=> L-erythro-4-Hydroxyglutamate + NADPH + H+ (R04445, EC 1.2.1.88). Catalysed by 1-pyrroline-5-carboxylate dehydrogenase: pruA; RHH-type transcriptional regulator, proline utilization regulon repressor / proline dehydrogenase / delta 1-pyrroline-5-carboxylate dehydrogenase: putA.
L-Ornithine <=> L-Proline. L-Ornithine <=> L-Proline + Ammonia (R00671, EC 4.3.1.12). Catalysed by ornithine cyclodeaminase: FXN63_07375.

[Modules complete in this genome]
Proline biosynthesis, glutamate => proline (M00015)
Proline degradation, proline => glutamate (M00970)
